One subsystem of EMBL GEMs Francisella tularensis subsp tularensis SCHU S4, a genome-scale metabolic model of Francisella tularensis subsp tularensis SCHU S4: 4 reactions and 4 genes.
The model file names no subsystems; reactions are grouped by the subsystem or pathway that their identifiers have in BiGG, VMH, KEGG or MetaCyc, so a group may be only a fragment of its pathway.

1. Aspartate-semialdehyde dehydrogenase, EC 1.2.1.11
   L-Aspartate 4-semialdehyde + NADP+ + Phosphate <-> 4-Phospho-L-aspartate + H+ + NADPH  (cytosol)
   Genes: YP_169468.1

2. L-allo-threonine dehydrogenase, EC 1.1.1.381
   L-Allo-threonine + NADP+ <-> L-2-Amino-3-oxobutanoate + H+ + NADPH  (cytosol)
   Genes: YP_170160.1

3. Diaminopimelate decarboxylase, EC 4.1.1.20
   Meso-2,6-Diaminoheptanedioate + H+ -> CO2 + L-Lysine  (cytosol)
   Genes: YP_169103.1

4. Lysine decarboxylase, EC 4.1.1.18
   H+ + L-Lysine -> 1,5-Diaminopentane + CO2  (cytosol)
   Genes: YP_169451.1

Subsystem: Threonine and Lysine Metabolism